Polypeptide chain elongation in Aureliella helgolandensis

Class: Protein biosynthesis. Proteins placed by automatic annotation (unreviewed entries).

Other members. Genes: efp (Q31a_21180, A0A518G5E1)
